EMBL GEMs Lactobacillus equi DSM 15833 JCM 10991: Glyoxylate Metabolism
Organism: Lactobacillus equi DSM 15833 JCM 10991
3 reactions and 2 genes.
The model file names no subsystems; reactions are grouped by the subsystem or pathway that their identifiers have in BiGG, VMH, KEGG or MetaCyc, so a group may be only a fragment of its pathway.

- ATP + (R)-Glycerate => 3-Phospho-D-glycerate + ADP + H+ in the cytosol. Glycerate kinase (EC 2.7.1.31), encoded by WP_025021180.1.
- Glyoxylate + H+ + NADH => Glycolate + NAD+ in the cytosol. Glycolate dehydrogenase (NAD) (EC 1.1.1.79), encoded by WP_025021168.1.
- Glyoxylate + H+ + NADPH => Glycolate + NADP+ in the cytosol. Glycolate dehydrogenase (NADP) (EC 1.1.1.79), encoded by WP_025021168.1.

Genes: WP_025021180.1, WP_025021168.1